Path2Models BMID000000140318: Reactions with no subsystem
Organism: Brachyspira intermedia (strain ATCC 51140 / PWS/A)
16 reactions and 23 genes.

reaction | equation | compartment | EC | gene rule | PMID
MNXR15807_i: O3-acetyl-L-serine:thiosulfate 2-amino-2-carboxyethyltransferase (reducing, L-cysteine-forming) | H(+) + thioredoxin + trioxidosulfanidosulfate(1-) + O-acetyl-L-serine zwitterion <-> thioredoxin disulfide + acetate + L-cysteine zwitterion + HSO(3)(-) | intracellular | 2.5.1.47, 2.5.1.49, 4.2.99.8 | BINT_RS06890 [Bint_1390] or BINT_RS01575 [Bint_0321] | -
MNXR1171_i: citrate oxaloacetate-lyase (forming acetate from the pro-S carboxymethyl group of citrate) | citrate <-> acetate + oxaloacetate | intracellular | 4.1.3.6 | BINT_RS06225 [Bint_1256] | -
MNXR4427_i: methanol:hydrogen-peroxide oxidoreductase | 2 H2O + formaldehyde <-> methanol + hydrogen peroxide | intracellular | 1.11.1.21, 1.11.1.6, 1.11.1.7 | BINT_RS04685 [Bint_0941] | -
MNXR17318_i: R07464 | 4-methyl-5-(2-phosphonatooxyethyl)thiazole(2-) <-> C15815 + 1-deoxy-D-xylulose 5-phosphate(2-) + L-tyrosine zwitterion | intracellular | - | hydG [Bint_1947] | -
MNXR14767_i: Cystathionine L-homocysteine-lyase (deaminating) | H2O + cystathionine <-> homocysteine zwitterion + NH4(+) + pyruvate | intracellular | 4.4.1.8 | BINT_RS08425 [Bint_1708] or BINT_RS11215 [Bint_2276] | -
MNXR56370_i: 2-Acetolactate pyruvate-lyase (carboxylating) | pyruvate + 2-Hydroxyethyl-ThPP <-> H(+) + 2-acetyllactate + Thiamine diphosphate | intracellular | 2.2.1.6 | BINT_RS07155 [Bint_1447] or ilvN [Bint_2079] or ilvB [Bint_2080] | -
MNXR4132_i: pyruvate:NAD+ 2-oxidoreductase (CoA-acetylating) | CoA + pyruvate + NAD(+) <-> NADH(2-) + CO(2) + acetyl-CoA(4-) | intracellular | 1.2.1.-, 1.2.1.51, 1.2.4.1, 1.8.1.4, 2.3.1.12 | BINT_RS13595 [Bint_2763] or BINT_RS13600 [Bint_2764] | -
R10219_i: Tetrahydrosarcinapterin + Acetyl-CoA <=> 5-Methyl-H4SPT + CoA + CO | 5,6,7,8-tetrahydrosarcinapterin + acetyl-CoA(4-) <-> 5-methyltetrahydrosarcinapterin(4-) + CoA + carbon monoxide(1+) | intracellular | 2.3.1.- | BINT_RS09590 [Bint_1940] | -
MNXR595_i: 2-Oxoglutarate dehydrogenase complex | CoA + 2-oxoglutarate + NAD(+) <-> NADH(2-) + CO(2) + succinyl-CoA(5-) | intracellular | 1.2.1.52, 1.2.4.2, 1.8.1.4, 2.3.1.61 | BINT_RS13560 [Bint_2756] or BINT_RS13565 [Bint_2757] or vorB [Bint_2758] or BINT_RS13575 [Bint_2759] | -
MNXR48458_i: 2-oxoglutarate:[dihydrolipoyllysine-residue succinyltransferase]-lipoyllysine 2-oxidoreductase (decarboxylating, acceptor-succinylating) | 2 H(+) + 2-oxoglutarate + Enzyme N6-(lipoyl)lysine <-> CO(2) + [Dihydrolipoyllysine-residue succinyltransferase] S-succinyldihydrolipoyllysine | intracellular | 1.2.4.2 | BINT_RS13560 [Bint_2756] or BINT_RS13565 [Bint_2757] or vorB [Bint_2758] or BINT_RS13575 [Bint_2759] | -
MNXR5662_i: RXN-13158.c | NAD(+) + (2R,3S)-3-isopropylmalate(2-) <-> NADH(2-) + CO(2) + 4-methyl-2-oxopentanoate | intracellular | 1.1.1.85 | leuB [Bint_2073] | -
MNXR2968_i: L-Histidinol:NAD+ oxidoreductase | 3 H(+) + 2 NADH(2-) + L-histidine zwitterion <-> L-histidinol(1+) + H2O + 2 NAD(+) | intracellular | 1.1.1.23 | hisD [Bint_2346] | -
MNXR30608_i: citrate hydroxymutase | isocitrate(3-) <-> citrate | intracellular | 4.2.1.3 | BINT_RS06235 [Bint_1258] | -
MNXR55919_i: squalene synthase | H(+) + 2 Farnesyl diphosphate + NADPH <-> 2 diphosphate(3-) + squalene + NADP(+) | intracellular | 2.5.1.21 | BINT_RS02780 [Bint_0560] | -
MNXR6217_i: 3-isopropylmalate dehydratase | (2S)-2-isopropylmalate(2-) <-> (2R,3S)-3-isopropylmalate(2-) | intracellular | 4.2.1.33 | leuC [Bint_2075] or leuD [Bint_2074] | -
BIOMASS_REACTION | glycine + L-tyrosine zwitterion + L-aspartate(1-) + L-lysinium(1+) + L-threonine zwitterion + L-isoleucine zwitterion + L-leucine zwitterion + L-valine zwitterion + L-argininium(1+) + L-asparagine zwitterion + glutamate(1-) + L-glutamine zwitterion + L-proline + L-histidine zwitterion + L-alanine zwitterion + L-serine + L-cysteine zwitterion + L-methionine zwitterion + L-phenylalanine + L-tryptophan zwitterion + AMP + GMP(3-) + CMP + UMP(2-) + dAMP + dGMP(2-) + dCMP(2-) + dTMP + glycogen + ATP -> ADP + phosphate + biomass | biomass | - | - | -

Genes: BINT_RS06890, BINT_RS01575, BINT_RS07155, ilvN, ilvB, BINT_RS04685, hydG, BINT_RS08425, BINT_RS11215, BINT_RS06235, BINT_RS02780, BINT_RS13595, BINT_RS13600, BINT_RS13560, BINT_RS13565, vorB, BINT_RS13575, BINT_RS06225, BINT_RS09590, leuB, leuC, leuD, hisD